Organism: Vibrio galatheae. Proteins placed by automatic annotation (unreviewed entries).

Sub-pathway: XMP from IMP
Step 1 of 1: IMP dehydrogenase (EC 1.1.1.205). Genes: guaB (TW81_01865, A0A0F4NPQ2)
  IMP + NAD(+) + H2O = XMP + NADH + H(+) [RHEA:11708]

Pathway: XMP biosynthesis via de novo pathway (purine metabolism) in Vibrio galatheae.
